Organism: Aspergillus brasiliensis CBS 101740. Proteins placed by automatic annotation (unreviewed entries).

Other members. Genes: ASPBRDRAFT_666692 (A0A1L9U2Y4), ASPBRDRAFT_35436 (A0A1L9U2Z8), ASPBRDRAFT_185821 (A0A1L9U8M5), ASPBRDRAFT_77690 (A0A1L9UAP5), ASPBRDRAFT_197757 (A0A1L9UEG2), ASPBRDRAFT_31415 (A0A1L9UFS7), ASPBRDRAFT_41398 (A0A1L9UPT6), ASPBRDRAFT_201963 (A0A1L9UZC0), ASPBRDRAFT_37187 (A0A1L9V1Y8)

Pathway: cellulose degradation (glycan metabolism) in Aspergillus brasiliensis CBS 101740.
